Pathway: Cadherin signaling - Bos taurus (cow)
KEGG pathway bta04519
Organism: Bos taurus (cow) (Eukaryotes > Animals > Mammals > Artiodactyla)
Derived from the reference map by orthology, which does not show that the pathway is active here.

Interactions and regulation (reference wiring, genes placed by orthology):
* The complex of WASF1 + ABI2 + BRK1 + NCKAP1/NCKAP1L + CYFIP1/CYFIP2 activates ARPC5L group (ARPC5L, ARPC5, ARPC4, ARPC3, ARPC1B, ARPC1A, ACTR3, ACTR3B, ACTR2, ARPC2).
* ARPC5L group activates ACTB/ACTG1.
* WNT16 group (WNT16, WNT4, WNT1, WNT2B, WNT2, WNT3A, WNT3, WNT5B, WNT5A, WNT6, WNT7B, WNT7A, WNT8B, WNT8A, WNT10A, WNT10B, WNT11, WNT9A, WNT9B) activates the complex of LRP5/LRP6 + FZD10 group (FZD10, FZD9, FZD2, FZD5, FZD8, FZD3, FZD1, FZD7, FZD4, FZD6).
* The complex of LRP5/LRP6 + FZD10 group activates DVL1/DVL3/DVL2.
* DVL1/DVL3/DVL2 inhibits the complex of GSK3B + AXIN1/AXIN2 + APC2/APC.
* CDH2 group (CDH2, CDH3, CDH4, CDH5, CDH6, CDH7, CDH8, CDH9, CDH10, CDH11, CDH12, CDH13, CDH15, CDH16, CDH17, CDH18, CDH20, CDH19, CDH26, CDH23, CDH24, CDH22, CDH1) dissociates from CTNND1/CTNND2 and CTNNB1.
* CTNND1/CTNND2 activates VAV2/VAV3/VAV1.
* CTNND1/CTNND2 inhibits RHOA.
* VAV2/VAV3/VAV1 activates CDC42 and RAC1/RAC2/RAC3.
* RHOA activates ROCK1/ROCK2.
* ROCK1/ROCK2 indirectly activates CHUK/IKBKB/IKBKG.
* CHUK/IKBKB/IKBKG phosphorylates NFKBIA.
* NFKBIA dissociates from the complex of NFKB1 + RELA.
* CTNNB1 indirectly activates CTNNB1.
* CTNNB1 dissociates from CTNNA1/CTNNA2/CTNNA3.
* CTNNB1 activates the complex of LEF1 group (LEF1, TCF7, TCF7L2, TCF7L1) + EP300/CREBBP.
* CTNNA1/CTNNA2/CTNNA3 inhibits CHUK/IKBKB/IKBKG.
* GSK3B inhibits CTNNB1 by phosphorylation.
* The complex of PCDHA13 group (PCDHA13, 104968501 [PCDHA], 112447438 [PCDHA], 132345758 [PCDHA]) + PCDHB1 group (PCDHB1, PCDHB11, 100848138 [PCDHB], 100848799 [PCDHB], 104968820 [PCDHB], 107131225 [PCDHB], 518612 [PCDHB], 615130 [PCDHB], 616427 [PCDHB], 786489 [PCDHB], 786512 [PCDHB], 786553 [PCDHB], 787102 [PCDHB]) + PCDHGA8 group (PCDHGA8, PCDHGA2, PCDHGB4, 132342109 [PCDHGA], 101904103 [PCDHGB]) inhibits PTK2B and PTK2.
* PTK2B inhibits RAC1/RAC2/RAC3.
* PTK2B inhibits GSK3B by phosphorylation.
* RAC1/RAC2/RAC3 activates WASF1.
* PCDHGA8 group inhibits CTNNB1.
* AXIN1/AXIN2 activates the complex of GSK3B + APC2/APC + CSNK1A1 group (CSNK1A1, CSNK1B, 100138998 [CSNK1A], 613515 [CSNK1A]).
* PPP1R1B inhibits PPP1CC/PPP1CA/PPP1CB.
* CDH2 group binds CTNNB1, JUP and CTNND1/CTNND2.
* CDH2 group activates EGFR/ERBB2, FGFR1, MET, FLT4/KDR, IGF1R and PDGFRA/PDGFRB.
* CTNND1/CTNND2 activates ARHGAP35.
* ARHGAP35 inhibits RHOA.
* JUP binds CTNNA1/CTNNA2/CTNNA3.
* CTNNA1/CTNNA2/CTNNA3 binds WTIP/AJUBA/LIMD1, ACTB/ACTG1 and FMN1 group (FMN1, AFDN, LIMA1, TJP1, VCL, ACTN4, ACTN1).
* CTNNA1/CTNNA2/CTNNA3 activates the complex of WWC1 + NF2.
* WTIP/AJUBA/LIMD1 indirectly activates the complex of TEAD2 group (TEAD2, TEAD3, TEAD4, TEAD1) + YAP1/WWTR1.
* WTIP/AJUBA/LIMD1 inhibits the complex of LATS2/LATS1 + MOB1B/MOB1A.
* The complex of LATS2/LATS1 + MOB1B/MOB1A inhibits the complex of TEAD2 group + YAP1/WWTR1 by phosphorylation.
* FMN1 group binds ACTB/ACTG1.
* CTNNB1 binds CTNNA1/CTNNA2/CTNNA3.
* WWC1 activates the complex of LATS2/LATS1 + MOB1B/MOB1A.
* NF2 activates the complex of SAV1 + STK3.
* The complex of SAV1 + STK3 activates LATS2/LATS1 by phosphorylation.
* PCDH1 group (PCDH1, PCDH9, PCDH7, PCDH20, 538674 [PCDHD1]) inhibits PPP1CC/PPP1CA/PPP1CB and CTNNB1.
* PCDH17 group (PCDH17, PCDH8, PCDH19, PCDH10, PCDH18, PCDH12, 790024 [PCDH12_17_18]) indirectly activates the complex of GSK3B + APC2/APC + CSNK1A1 group.
* PCDH17 group activates TAOK2/TAOK3/TAOK1.
* PCDH17 group binds CDH2/CDH11.
* TAOK2/TAOK3/TAOK1 activates MAP2K3 by phosphorylation.
* MAP2K3 activates MAPK12 group (MAPK12, MAPK14, MAPK13, MAPK11) by phosphorylation.
* MAPK12 group activates the complex of CDH2 + PCDH17 group + TAOK2/TAOK3/TAOK1.
* EGFR/ERBB2 indirectly activates RRAS2 group (RRAS2, MRAS, HRAS, KRAS, NRAS, RRAS, 100847184 [HRAS]).
* RRAS2 group activates RAF1.
* RAF1 activates MAP2K1/MAP2K2/101905399 [MAP2K1] by phosphorylation.
* MAP2K1/MAP2K2/101905399 [MAP2K1] activates MAPK1/MAPK3 by phosphorylation.
* PCDH17 group binds CDH2 and the complex of WASF1 + ABI2 + BRK1 + NCKAP1/NCKAP1L + CYFIP1/CYFIP2.
* The complex of WASF1 + ABI2 + BRK1 + NCKAP1/NCKAP1L + CYFIP1/CYFIP2 activates ARPC5L group.
* ACTB/ACTG1 indirectly activates CDH2 and GABRR3 group (GABRR3, GABRR1, GABRR2, GABRA2, GABRA3, GABRA4, GABRA5, GABRA6, GABRA1, GABRB1, GABRB3, GABRB2, GABRD, GABRE, GABRG2, GABRG3, GABRG1, GABRP, GABRQ).
* PCDH17 group binds GABRR3 group.
* DSG1 binds ERBIN.
* ERBIN inhibits SHOC2.
* SHOC2 activates RRAS2 group.
* DSG3 binds PKP1.
* PKP1 inhibits the complex of YWHAB group (YWHAB, YWHAZ, YWHAQ, YWHAE, YWHAH, YWHAG) + YAP1/WWTR1.
* PKP2 indirectly activates YAP1/WWTR1.
* PCDH15 binds CDH23.
* CDH23 binds USH1C/USH1G.
* USH1C/USH1G binds MYO1A group (MYO1A, MYO1C, MYO1G, MYO1D, MYO1E, MYO1H, MYO1F, MYO1B, MYO7A).
* CDH23 binds PCDH15.
* PCDH15 binds the complex of LHFPL3 group (LHFPL3, LHFPL5, LHFPL6, LHFPL4, LHFPL2, LHFPL1) + TMIE + TMC6 group (TMC6, TMC4, TMC8, TMC5, TMC2, TMC3, TMC1, TMC7) + CIB2.
* WNT16 group activates the complex of LRP5/LRP6 + FZD10 group.
* The complex of LRP5/LRP6 + FZD10 group indirectly activates CTNNB1.
* CTNNB1 activates the complex of LEF1 group + EP300/CREBBP.
* The complex of DSG4 group (DSG4, DSG1, DSG2, DSG3) + DSC1/DSC2/DSC3 binds the complex of PKP3/PKP1/PKP2 + DSP + JUP.
* The complex of DSG4 group + DSC1/DSC2/DSC3 indirectly activates GJA1 and SCN3B group (SCN3B, SCN1B, SCN2B, SCN4B, SCN5A).
* The complex of PKP3/PKP1/PKP2 + DSP + JUP binds KRT16 group (KRT16, KRT13, KRT42, KRT38, KRT10, KRT17, KRT14, KRT20, KRT18, KRT15, KRT23, KRT25, KRT19, KRT37, KRT36, KRT27, KRT34, KRT35, KRT39, KRT40, KRT26, KRT33A, KRT31, KRT33B, KRT32, KRT12, KRT24, KRT9, KRT28, KRT1, KRT77, KRT5, KRT8, KRT6B, KRT3, KRT76, KRT83, KRT79, KRT80, KRT89, KRT78, KRT74, KRT4, KRT85, KRT72, KRT73, KRT71, KRT86, KRT7, KRT75, KRT84, KRT81, KRT6C, KRT6A, KRT82, KRT2, DES, VIM, 100336907 [KRT2], 112446672 [KRT2], 112446673 [KRT2], 507184 [KRT2], 515823 [KRT2], 615589 [KRT2], 787600 [KRT2]).
* JUP inhibits CTNNB1.
* DCHS1/107133268 [DCHS1_2]/539323 [DCHS1_2] binds FAT4.
* FAT4 binds AMOTL2/AMOTL1, the complex of MPDZ + PALS1 and ATN1/RERE.
* CELSR3/CELSR2/CELSR1 binds the complex of CELSR3/CELSR2/CELSR1 + VANGL1/VANGL2.
* FAT1/FAT2/FAT3 binds ATN1/RERE, ABI2 group (ABI2, NCKAP1, NCKAP1L, CYFIP1, CYFIP2, BRK1, WASF1) and EVL/ENAH/VASP.
* VANGL1/VANGL2 activates PRICKLE4 group (PRICKLE4, PRICKLE3, PRICKLE2, PRICKLE1).
* WNT5B/WNT5A/WNT11 activates the complex of CELSR3/CELSR2/CELSR1 + FZD10 group.
* The complex of CELSR3/CELSR2/CELSR1 + FZD10 group activates the complex of DVL1/DVL3/DVL2 + ANKRD6.
* The complex of DVL1/DVL3/DVL2 + ANKRD6 activates DAAM1/DAAM2.
* The complex of DVL1/DVL3/DVL2 + ANKRD6 indirectly activates RAC1/RAC2/RAC3.
* DAAM1/DAAM2 dissociates from RHOA.
* RHOA indirectly activates MAPK9/MAPK10/MAPK8.
* RAC1/RAC2/RAC3 indirectly activates MAPK9/MAPK10/MAPK8.

Genes:
* WNT2B (445420): protein Wnt-2b [K00182]
* WNT2 (493729): protein Wnt-2 precursor [K00182]
* WNT3A (522467): protein Wnt-3a [K00312]
* WNT3 (540753): proto-oncogene Wnt-3 precursor [K00312]
* WNT4 (789600): protein Wnt-4 isoform X1 [K00408]
* WNT5B (508008): protein Wnt-5b precursor [K00444]
* WNT5A (530005): protein Wnt-5a [K00444]
* WNT6 (505075): protein Wnt-6 precursor [K00445]
* WNT7B (100337066): protein Wnt-7b isoform X1 [K00572]
* WNT7A (533782): protein Wnt-7a [K00572]
* WNT8B (538720): protein Wnt-8b [K00714]
* WNT8A (540199): protein Wnt-8a [K00714]
* WNT9A (511308): protein Wnt-9a [K01064]
* WNT9B (541243): protein Wnt-9b [K01064]
* WNT10A (537330): protein Wnt-10a precursor [K01357]
* WNT10B (539337): protein Wnt-10b [K01357]
* WNT11 (613288): protein Wnt-11 [K01384]
* WNT16 (538627): protein Wnt-16 precursor [K01558]
* APC2 (526572): adenomatous polyposis coli protein 2 isoform X1 [K02085]
* APC (533233): adenomatous polyposis coli protein [K02085]
* CTNNB1 (539003): catenin beta-1 [K02105]
* AXIN1 (504357): axin-1 [K02157]
* FZD2 (538507): frizzled-2 [K02235]
* FZD3 (445419): frizzled-3 precursor [K02329]
* DVL1 (523325): segment polarity protein dishevelled homolog DVL-1 [K02353]
* DVL3 (539203): segment polarity protein dishevelled homolog DVL-3 isoform X2 [K02353]
* DVL2 (614312): segment polarity protein dishevelled homolog DVL-2 [K02353]
* FZD4 (445416): frizzled-4 precursor [K02354]
* FZD5 (538536): frizzled-5 [K02375]
* FZD8 (616913): frizzled-8 [K02375]
* FZD6 (445418): frizzled-6 [K02376]
* FZD1 (445417): frizzled-1 [K02432]
* FZD7 (524255): frizzled-7 precursor [K02432]
* NFKB1 (616115): nuclear factor NF-kappa-B p105 subunit [K02580]
* TCF7 (782690): transcription factor 7 [K02620]
* HRAS (100298939): GTPase HRas isoform 1 [K02833]
* 100847184: GTPase HRas-like [K02833]
* FZD10 (515323): frizzled-10 precursor [K02842]
* FZD9 (521364): LOW QUALITY PROTEIN: frizzled-9 [K02842]
* LRP5 (534450): low-density lipoprotein receptor-related protein 5 isoform X1 [K03068]
* LRP6 (536328): low-density lipoprotein receptor-related protein 6 isoform X2 [K03068]
* GSK3B (790875): glycogen synthase kinase-3 beta [K03083; EC 2.7.11.26]
* WNT1 (540662): proto-oncogene Wnt-1 precursor [K03209]
* EGFR (407217): epidermal growth factor receptor [K04361; EC 2.7.10.1]
* FGFR1 (281768): fibroblast growth factor receptor 1 precursor [K04362; EC 2.7.10.1]
* PDGFRA (282301): platelet-derived growth factor receptor alpha precursor [K04363; EC 2.7.10.1]
* RAF1 (521196): RAF proto-oncogene serine/threonine-protein kinase [K04366; EC 2.7.11.1]
* 101905399: LOW QUALITY PROTEIN: dual specificity mitogen-activated protein kinase kinase 1-like [K04368; EC 2.7.12.2]
* MAP2K1 (533199): dual specificity mitogen-activated protein kinase kinase 1 [K04368; EC 2.7.12.2]
* MAP2K2 (510434): dual specificity mitogen-activated protein kinase kinase 2 [K04369; EC 2.7.12.2]
* MAPK1 (327672): mitogen-activated protein kinase 1 [K04371; EC 2.7.11.24]
* MAPK3 (531391): mitogen-activated protein kinase 3 [K04371; EC 2.7.11.24]
* AXIN2 (511619): axin-2 [K04385]
* RAC1 (281440): ras-related C3 botulinum toxin substrate 1 [K04392]
* CDC42 (532712): cell division control protein 42 homolog [K04393]
* STK3 (533815): serine/threonine-protein kinase 3 [K04412]
* TAOK2 (533897): serine/threonine-protein kinase TAO2 [K04429; EC 2.7.11.1]
* TAOK3 (534620): serine/threonine-protein kinase TAO3 [K04429; EC 2.7.11.1]
* TAOK1 (536532): serine/threonine-protein kinase TAO1 [K04429; EC 2.7.11.1]
* MAP2K3 (516039): dual specificity mitogen-activated protein kinase kinase 3 [K04432; EC 2.7.12.2]
* MAPK9 (534125): mitogen-activated protein kinase 9 [K04440; EC 2.7.11.24]
* MAPK10 (537631): mitogen-activated protein kinase 10 isoform 2 [K04440; EC 2.7.11.24]
* MAPK8 (539941): mitogen-activated protein kinase 8 [K04440; EC 2.7.11.24]
* MAPK12 (512943): mitogen-activated protein kinase 12 [K04441; EC 2.7.11.24]
* MAPK14 (534492): mitogen-activated protein kinase 14 [K04441; EC 2.7.11.24]
* MAPK13 (535327): mitogen-activated protein kinase 13 [K04441; EC 2.7.11.24]
* MAPK11 (618906): mitogen-activated protein kinase 11 [K04441; EC 2.7.11.24]
* CHUK (281073): inhibitor of nuclear factor kappa-B kinase subunit alpha [K04467; EC 2.7.11.10]
* TCF7L1 (515303): transcription factor 7-like 1 isoform X1 [K04490]
* TCF7L2 (540481): transcription factor 7-like 2 [K04491]
* LEF1 (535399): lymphoid enhancer-binding factor 1 [K04492]
* EP300 (112446776): histone acetyltransferase p300 [K04498; EC 2.3.1.48]
* CREBBP (505453): CREB-binding protein [K04498; EC 2.3.1.48]
* PSEN1 (282705): presenilin-1 [K04505; EC 3.4.23.-]
* VANGL1 (513056): vang-like protein 1 [K04510]
* VANGL2 (520544): vang-like protein 2 [K04510]
* PRICKLE4 (132343618): prickle-like protein 4 isoform X1 [K04511]
* PRICKLE3 (509780): prickle planar cell polarity protein 3 [K04511]
* PRICKLE2 (537192): prickle-like protein 2 isoform X2 [K04511]
* PRICKLE1 (785152): prickle-like protein 1 [K04511]
* DAAM1 (513742): disheveled-associated activator of morphogenesis 1 [K04512]
* DAAM2 (783665): disheveled-associated activator of morphogenesis 2 isoform X2 [K04512]
* RHOA (338049): transforming protein RhoA [K04513]
* ROCK1 (785911): rho-associated protein kinase 1 isoform X1 [K04514; EC 2.7.11.39]
* PSEN2 (282010): presenilin-2 [K04522; EC 3.4.23.-]
* CELSR1 (522422): cadherin EGF LAG seven-pass G-type receptor 1 isoform X1 [K04600]
* CELSR2 (538194): cadherin EGF LAG seven-pass G-type receptor 2 precursor [K04601]
* CELSR3 (523793): cadherin EGF LAG seven-pass G-type receptor 3 precursor [K04602]
* NFKBIA (282291): NF-kappa-B inhibitor alpha [K04734]
* RELA (508233): transcription factor p65 [K04735]
* SCN5A (282061): sodium channel protein type 5 subunit alpha [K04838]
* SCN1B (618204): sodium channel subunit beta-1 precursor [K04845]
* SCN2B (538722): sodium channel subunit beta-2 precursor [K04846]
* SCN3B (540925): sodium channel subunit beta-3 precursor [K04847]
* SCN4B (538100): sodium channel subunit beta-4 precursor [K04848]
* ERBB2 (505709): receptor tyrosine-protein kinase erbB-2 precursor [K05083; EC 2.7.10.1]
* IGF1R (281848): insulin-like growth factor 1 receptor precursor [K05087; EC 2.7.10.1]
* PDGFRB (527165): platelet-derived growth factor receptor beta precursor [K05089; EC 2.7.10.1]
* FLT4 (338031): vascular endothelial growth factor receptor 3 isoform X1 [K05097; EC 2.7.10.1]
* KDR (407170): vascular endothelial growth factor receptor 2 precursor [K05098; EC 2.7.10.1]
* MET (280855): hepatocyte growth factor receptor precursor [K05099; EC 2.7.10.1]
* RYK (781353): tyrosine-protein kinase RYK isoform X2 [K05128; EC 2.7.10.1]
* GABRA2 (282236): gamma-aminobutyric acid receptor subunit alpha-2 precursor [K05175]
* GABRA3 (282237): gamma-aminobutyric acid receptor subunit alpha-3 precursor [K05175]
* GABRA4 (282238): gamma-aminobutyric acid receptor subunit alpha-4 precursor [K05175]
* GABRA5 (523515): gamma-aminobutyric acid receptor subunit alpha-5 precursor [K05175]
* GABRA6 (539194): gamma-aminobutyric acid receptor subunit alpha-6 [K05175]
* GABRA1 (780973): gamma-aminobutyric acid receptor subunit alpha-1 precursor [K05175]
* GABRB1 (282239): gamma-aminobutyric acid receptor subunit beta-1 precursor [K05181]
* GABRB3 (529593): gamma-aminobutyric acid receptor subunit beta-3 precursor [K05181]
* GABRB2 (540657): gamma-aminobutyric acid receptor subunit beta-2 precursor [K05181]
* GABRD (508711): gamma-aminobutyric acid receptor subunit delta precursor [K05184]
* GABRE (524115): gamma-aminobutyric acid receptor subunit epsilon [K05185]
* GABRG2 (282240): gamma-aminobutyric acid receptor subunit gamma-2 precursor [K05186]
* GABRG3 (613670): gamma-aminobutyric acid receptor subunit gamma-3 isoform X1 [K05186]
* GABRG1 (615885): gamma-aminobutyric acid receptor subunit gamma-1 precursor [K05186]
* GABRP (517459): gamma-aminobutyric acid receptor subunit pi precursor [K05189]
* GABRR3 (520166): gamma-aminobutyric acid receptor subunit rho-3 precursor [K05190]
* GABRR1 (521180): gamma-aminobutyric acid receptor subunit rho-1 [K05190]
* GABRR2 (522099): gamma-aminobutyric acid receptor subunit rho-2 precursor [K05190]
* GABRQ (527180): gamma-aminobutyric acid receptor subunit theta precursor [K05192]
* ATN1 (513125): atrophin-1 (dentatorubral-pallidoluysian atrophy protein) [K05626]
* RERE (535394): arginine-glutamic acid dipeptide repeats protein isoform X1 [K05628]
* CDH1 (282637): cadherin-1 precursor [K05689]
* CTNND1 (515187): catenin delta-1 [K05690]
* CTNNA1 (526848): catenin alpha-1 [K05691]
* CTNNA2 (527492): catenin alpha-2 [K05691]
* CTNNA3 (780777): catenin alpha-3 [K05691]
* ACTB (280979): actin, cytoplasmic 1 [K05692]
* ACTG1 (404122): actin, cytoplasmic 2 [K05692]
* ACTN4 (522269): alpha-actinin-4 [K05699]
* ACTN1 (524770): alpha-actinin-1 [K05699]
* VCL (783645): vinculin [K05700]
* TJP1 (407102): tight junction protein ZO-1 isoform X1 [K05701]
* AFDN (504856): afadin isoform X6 [K05702]
* PTK2 (506270): PTK2 protein tyrosine kinase 2 [K05725; EC 2.7.10.2]
* VAV2 (515718): guanine nucleotide exchange factor VAV2 isoform X1 [K05730]
* VAV3 (521961): guanine nucleotide exchange factor VAV3 isoform X1 [K05730]
* VAV1 (617345): proto-oncogene vav [K05730]
* ARHGAP35 (540310): rho GTPase-activating protein 35 [K05732]
* ENAH (513095): protein enabled homolog isoform X12 [K05746]
* CYFIP1 (100141021): cytoplasmic FMR1 interacting protein [K05749]
* CYFIP2 (518833): cytoplasmic FMR1-interacting protein 2 [K05749]
* NCKAP1 (101907541): NCK-associated protein 1 [K05750]
* NCKAP1L (513641): NCK-associated protein 1 [K05750]
* ABI2 (537711): abl interactor 2 [K05751]
* BRK1 (540092): chromosome 3 open reading frame 10 [K05752]
* WASF1 (531488): actin-binding protein WASF1 [K05753]
* ARPC5L (613421): actin-related protein 2/3 complex subunit 5-like protein [K05754]
* ARPC5 (614345): actin-related protein 2/3 complex subunit 5 [K05754]
* ARPC4 (539459): actin-related protein 2/3 complex subunit 4 [K05755]
* ARPC3 (506596): actin-related protein 2/3 complex subunit 3 [K05756]
* ARPC1B (326600): actin-related protein 2/3 complex subunit 1B [K05757]
* ARPC1A (508402): actin-related protein 2/3 complex subunit 1A [K05757]
* ARPC2 (540838): actin-related protein 2/3 complex subunit 2 [K05758]
* PTK2B (541008): protein-tyrosine kinase 2-beta [K05871; EC 2.7.10.2]
* PALS1 (528109): protein PALS1 [K06091]
* MPDZ (536863): multiple PDZ domain protein [K06095]
* AMOTL2 (538514): angiomotin-like protein 2 isoform X2 [K06104]
* AMOTL1 (541209): angiomotin-like protein 1 isoform X4 [K06104]
* PSENEN (493993): presenilin enhancer 2 [K06170]
* NCSTN (514929): nicastrin [K06171]
* APH1B (530913): gamma-secretase subunit APH-1 [K06172]
* APH1A (539247): gamma-secretase subunit APH-1 [K06172]
* PPP1CC (282318): serine/threonine-protein phosphatase PP1-gamma catalytic subunit [K06269; EC 3.1.3.16]
* PPP1CA (516175): serine/threonine-protein phosphatase PP1-alpha catalytic subunit [K06269; EC 3.1.3.16]
* PPP1CB (538829): serine/threonine-protein phosphatase PP1-beta catalytic subunit [K06269; EC 3.1.3.16]
* VASP (514902): vasodilator-stimulated phosphoprotein [K06274]
* CDH5 (414735): cadherin-5 precursor [K06533]
* YWHAE (282125): 14-3-3 protein epsilon [K06630]
* MOB1B (515407): MOB kinase activator 1 [K06685]
* MOB1A (614611): MOB kinase activator 1 [K06685]
* ADAM10 (282132): disintegrin and metalloproteinase domain-containing protein 10 preproprotein [K06704; EC 3.4.24.81]
* CDH2 (281062): cadherin 2, type 1, N-cadherin (neuronal) [K06736]
* CDH3 (281063): cadherin 3, type 1, P-cadherin (placental) [K06796]
* CDH4 (525796): cadherin 4, type 1, R-cadherin (retinal) [K06797]
* CDH6 (537946): cadherin-6 precursor [K06798]
* CDH7 (537324): cadherin-7 precursor [K06799]
* CDH8 (521039): cadherin-8 precursor [K06800]
* CDH9 (541188): cadherin-9 [K06801]
* CDH10 (541259): cadherin-10 precursor [K06802]
* CDH11 (785475): cadherin-11 precursor [K06803]
* CDH12 (540672): cadherin-12 precursor [K06804]
* CDH18 (512080): cadherin-18 precursor [K06805]
* CDH19 (781265): cadherin-19 precursor [K06806]
* CDH20 (538924): cadherin-20 [K06807]
* CDH13 (512302): cadherin-13 precursor [K06808]
* CDH15 (522202): cadherin 15, type 1, M-cadherin (myotubule) [K06809]
* CDH16 (508777): cadherin-16 precursor [K06810]
* CDH17 (507526): cadherin-17 precursor [K06811]
* CDH22 (540147): cadherin-22 precursor [K06812]
* CDH23 (784716): cadherin-23 precursor [K06813]
* CDH24 (535046): cadherin-24 [K06814]
* IKBKB (281854): inhibitor of nuclear factor kappa-B kinase subunit beta [K07209; EC 2.7.11.10]
* IKBKG (281855): NF-kappa-B essential modulator [K07210]
* GJA1 (281193): gap junction alpha-1 protein [K07372]
* DSG1 (281131): desmoglein-1 precursor [K07596]
* DSG2 (508151): desmoglein-2 precursor [K07597]
* DSG3 (529902): desmoglein-3 precursor [K07598]
* DSG4 (537755): desmoglein-4 [K07599]
* DSC1 (281127): desmocollin-1 precursor [K07600]
* DSC2 (281128): desmocollin-2 precursor [K07601]
* DSC3 (281129): desmocollin-3 precursor [K07602]
* KRT16 (100138169): LOW QUALITY PROTEIN: keratin, type I cytoskeletal 16 [K07604]
* KRT13 (100296555): keratin, type I cytoskeletal 13 [K07604]
* KRT42 (101905591): keratin, type I cytoskeletal 42 isoform X2 [K07604]
* KRT38 (107131523): LOW QUALITY PROTEIN: keratin, type I cuticular Ha8 [K07604]
* KRT10 (281888): keratin, type I cytoskeletal 10 isoform 1 [K07604]
* KRT17 (281889): keratin, type I cytoskeletal 17 [K07604]
* KRT14 (404111): keratin, type I cytoskeletal 14 [K07604]
* KRT20 (505214): keratin, type I cytoskeletal 20 [K07604]
* KRT18 (506480): keratin, type I cytoskeletal 18 [K07604]
* KRT15 (507464): keratin 15 [K07604]
* KRT23 (510914): keratin, type I cytoskeletal 23 [K07604]
* KRT25 (511540): keratin, type I cytoskeletal 25 [K07604]
* KRT19 (514812): keratin, type I cytoskeletal 19 [K07604]
* KRT37 (515000): keratin, type I cuticular Ha7 [K07604]
* KRT36 (520668): keratin, type I cuticular Ha6 [K07604]
* KRT27 (521074): keratin, type I cytoskeletal 27 [K07604]
* KRT34 (531486): keratin, type I cuticular Ha4 [K07604]
* KRT35 (536311): keratin, type I cuticular Ha5 [K07604]
* KRT39 (537917): keratin, type I cytoskeletal 39 [K07604]
* KRT40 (538611): keratin, type I cytoskeletal 40 [K07604]
* KRT26 (539216): keratin, type I cytoskeletal 26 [K07604]
* KRT33A (539597): keratin, type I cuticular Ha3-I [K07604]
* KRT31 (618453): keratin, type I cuticular Ha1 [K07604]
* KRT33B (618455): keratin, type I cuticular Ha3-I [K07604]
* KRT32 (788182): keratin, type I cuticular Ha2 [K07604]
* KRT12 (788382): keratin, type I cytoskeletal 12 [K07604]
* KRT24 (788424): keratin, type I cytoskeletal 24 [K07604]
* KRT9 (788727): keratin, type I cytoskeletal 9 [K07604]
* KRT28 (788909): keratin, type I cytoskeletal 28 [K07604]
* KRT1 (100301161): keratin, type II cytoskeletal 1 [K07605]
* KRT77 (100336698): keratin, type II cytoskeletal 1b [K07605]
* 100336907: keratin, type II cytoskeletal 2 oral [K07605]
* 112446672: keratin, type II cuticular Hb1-like [K07605]
* 112446673: keratin, type II cuticular Hb1-like [K07605]
* KRT5 (281268): keratin, type II cytoskeletal 5 [K07605]
* KRT8 (281269): keratin, type II cytoskeletal 8 [K07605]
* KRT6B (404115): keratin, type II cytoskeletal 59 kDa, component IV [K07605]
* KRT3 (407188): keratin, type II cytoskeletal 68 kDa, component IB [K07605]
* KRT76 (407189): keratin, type II cytoskeletal 68 kDa, component IA [K07605]
* 507184: LOW QUALITY PROTEIN: keratin, type II microfibrillar, component 7C-like [K07605]
* KRT83 (507421): keratin, type II cuticular Hb3 [K07605]
* KRT79 (508202): keratin, type II cytoskeletal 79 [K07605]
* 515823: keratin, type II cytoskeletal 8-like [K07605]
* KRT80 (522400): keratin, type II cytoskeletal 80 [K07605]
* KRT89 (523073): keratin 89 [K07605]
* KRT78 (523221): keratin, type II cytoskeletal 78 [K07605]
* KRT74 (525034): keratin, type II cytoskeletal 74 [K07605]
* KRT4 (527819): keratin, type II cytoskeletal 4 [K07605]
* KRT85 (528459): keratin, type II cuticular Hb5 [K07605]
* KRT72 (531057): keratin, type II cytoskeletal 72 [K07605]
* KRT73 (531981): keratin, type II cytoskeletal 73 [K07605]
* KRT71 (532644): keratin, type II cytoskeletal 71 [K07605]
* KRT86 (535232): keratin, type II cuticular Hb6 [K07605]
* KRT7 (535697): keratin, type II cytoskeletal 7 [K07605]
* KRT75 (539683): keratin, type II cytoskeletal 75 [K07605]
* KRT84 (539944): keratin, type II cuticular Hb4 [K07605]
* KRT81 (540204): keratin, type II cuticular Hb1 [K07605]
* KRT6C (540546): keratin, type II cytoskeletal 6A [K07605]
* KRT6A (614456): keratin, type II cytoskeletal 6A [K07605]
* KRT82 (615570): keratin, type II cuticular Hb2 [K07605]
* 615589: keratin-like protein [K07605]
* KRT2 (786381): keratin, type II cytoskeletal 2 epidermal [K07605]
* 787600: keratin, type II cuticular Hb1 [K07605]
* VIM (280955): vimentin [K07606]
* DES (280765): desmin [K07610]
* KRAS (541140): GTPase KRas [K07827]
* NRAS (506322): GTPase NRas [K07828]
* RRAS (616503): ras-related protein R-Ras [K07829]
* RRAS2 (519269): ras-related protein R-Ras2 [K07830]
* MRAS (540803): ras-related protein M-Ras [K07831]
* RAC2 (327671): ras-related C3 botulinum toxin substrate 2 [K07860]
* RAC3 (619066): ras-related C3 botulinum toxin substrate 3 [K07861]
* LATS2 (508208): serine/threonine-protein kinase LATS2 isoform X1 [K08791; EC 2.7.11.1]
* LATS1 (535935): serine/threonine-protein kinase LATS1 [K08791; EC 2.7.11.1]
* 100138998: casein kinase I [K08957; EC 2.7.11.1]
* CSNK1A1 (282684): casein kinase I isoform alpha [K08957; EC 2.7.11.1]
* 613515: LOW QUALITY PROTEIN: casein kinase I [K08957; EC 2.7.11.1]
* CSNK1B (785423): casein kinase I isoform beta [K08957; EC 2.7.11.1]
* TEAD2 (100125315): transcriptional enhancer factor TEF-4 [K09448]
* TEAD3 (513466): transcriptional enhancer factor TEF-5 isoform X3 [K09448]
* TEAD4 (526771): transcriptional enhancer factor TEF-3 isoform X1 [K09448]
* TEAD1 (536560): transcriptional enhancer factor TEF-1 isoform X1 [K09448]
* JUP (445543): junction plakoglobin [K10056]
* MYO1A (281936): unconventional myosin-Ia [K10356]
* MYO1C (281937): unconventional myosin-Ic [K10356]
* MYO1G (516513): unconventional myosin-Ig isoform X1 [K10356]
* MYO1D (522967): unconventional myosin-Id [K10356]
* MYO1E (523485): unconventional myosin-Ie [K10356]
* MYO1H (525975): unconventional myosin-Ih [K10356]
* MYO1F (532964): unconventional myosin-If [K10356]
* MYO1B (537282): unconventional myosin-Ib [K10356]
* MYO7A (535092): unconventional myosin-VIIa isoform X1 [K10359]
* FMN1 (786165): formin-1 isoform X3 [K10367]
* DSP (514360): desmoplakin [K10381]
* PKP1 (281405): plakophilin-1 [K10387]
* PKP2 (537784): plakophilin 2 [K12642]
* ERBIN (512866): erbb2-interacting protein [K12796]
* PPP1R1B (282459): protein phosphatase 1 regulatory subunit 1B [K15494]
* YWHAB (286863): 14-3-3 protein beta/alpha [K16197]
* YWHAZ (287022): 14-3-3 protein zeta/delta [K16197]
* YWHAQ (768311): 14-3-3 protein theta [K16197]
* YWHAH (282126): 14-3-3 protein eta [K16198]
* YWHAG (286862): 14-3-3 protein gamma [K16198]
* 104968501: protocadherin alpha-3-like [K16493]
* 112447438: protocadherin alpha-12-like [K16493]
* 132345758: LOW QUALITY PROTEIN: protocadherin alpha-7-like [K16493]
* PCDHA13 (523226): protocadherin alpha-13 precursor [K16493]
* 100848138: protocadherin beta-16 [K16494]
* 100848799: protocadherin beta-12 [K16494]
* 104968820: protocadherin beta-4-like [K16494]
* 107131225: protocadherin beta-10-like [K16494]
* PCDHB1 (504206): protocadherin beta-1 isoform X1 [K16494]
* PCDHB11 (515336): protocadherin beta-11 [K16494]
* 518612: protocadherin beta-8 [K16494]
* 615130: protocadherin beta-14 [K16494]
* 616427: LOW QUALITY PROTEIN: protocadherin beta-2 [K16494]
* 786489: protocadherin beta-5 [K16494]
* 786512: protocadherin beta-17 [K16494]
* 786553: protocadherin beta-15 isoform X2 [K16494]
* 787102: protocadherin beta-7 [K16494]
* 132342109: protocadherin gamma-A5-like isoform X1 [K16495]
* PCDHGA8 (521340): protocadherin gamma-A8 precursor [K16495]
* PCDHGA2 (539654): protocadherin gamma-A2 precursor [K16495]
* 101904103: LOW QUALITY PROTEIN: protocadherin gamma-B2 [K16496]
* PCDHGB4 (532241): protocadherin gamma-B4 precursor [K16496]
* PCDH1 (509388): protocadherin-1 [K16498]
* PCDH9 (509935): protocadherin-9 isoform X1 [K16498]
* PCDH7 (514537): protocadherin-7 precursor [K16498]
* 538674: protocadherin-11 X-linked isoform X5 [K16498]
* PCDH20 (616023): protocadherin-20 [K16498]
* PCDH17 (510554): protocadherin-17 precursor [K16499]
* PCDH8 (513346): protocadherin-8 precursor [K16499]
* PCDH19 (524109): protocadherin-19 isoform X3 [K16499, K28837]
* PCDH10 (531875): protocadherin-10 precursor [K16499]
* PCDH18 (539464): protocadherin-18 precursor [K16499]
* PCDH12 (540115): protocadherin-12 precursor [K16499]
* 790024: LOW QUALITY PROTEIN: protocadherin-8-like [K16499]
* PCDH15 (100140108): protocadherin-15 [K16500]
* FAT1 (508251): protocadherin Fat 1 precursor [K16506]
* FAT2 (523046): protocadherin Fat 2 precursor [K16506]
* FAT3 (536281): protocadherin Fat 3 precursor [K16506]
* 107133268: protocadherin-23-like [K16507]
* DCHS1 (515576): protocadherin-16 [K16507]
* 539323: protocadherin-23 [K16507]
* FAT4 (781683): protocadherin Fat 4 isoform X1 [K16669]
* WTIP (505059): Wilms tumor protein 1-interacting protein [K16682]
* AJUBA (519937): LIM domain-containing protein ajuba [K16682]
* LIMD1 (617525): LIM domain-containing protein 1 [K16682]
* NF2 (540479): merlin isoform X2 [K16684]
* WWC1 (520730): protein KIBRA [K16685]
* SAV1 (516557): scaffold protein salvador [K16686]
* YAP1 (100336629): transcriptional coactivator YAP1 [K16687]
* WWTR1 (614786): WW domain-containing transcription regulator protein 1 [K16820]
* ACTR2 (538486): actin-related protein 2 [K17260]
* ROCK2 (282041): rho-associated protein kinase 2 [K17388; EC 2.7.11.39]
* ACTR3 (281597): actin-related protein 3 [K18584]
* ACTR3B (616404): actin-related protein 3B isoform X1 [K18584]
* SHOC2 (511417): leucine-rich repeat protein SHOC-2 [K19613]
* ANKRD6 (516065): ankyrin repeat domain-containing protein 6 [K21435]
* USH1C (530709): harmonin [K21877]
* USH1G (531104): pre-mRNA splicing regulator USH1G [K21878]
* TMC6 (505575): transmembrane channel-like protein 6 [K21988]
* TMC4 (512610): transmembrane channel-like protein 4 [K21988]
* TMC8 (513813): transmembrane channel-like protein 8 [K21988]
* TMC5 (513865): transmembrane channel-like protein 5 isoform X1 [K21988]
* TMC2 (515300): transmembrane channel-like protein 2 [K21988]
* TMC3 (519031): transmembrane channel-like protein 3 [K21988]
* TMC1 (538406): transmembrane channel-like protein 1 [K21988]
* TMC7 (785640): transmembrane channel-like protein 7 [K21988]
* CDH26 (617096): cadherin-like protein 26 isoform X1 [K22658]
* LIMA1 (540637): LIM domain and actin-binding protein 1 [K23026]
* EVL (506201): Ena/VASP-like protein [K23487]
* CTNND2 (523661): catenin delta-2 isoform X2 [K23491]
* CIB2 (100337259): calcium and integrin-binding family member 2 isoform X1 [K23837]
* LHFPL3 (520147): LHFPL tetraspan subfamily member 3 protein [K23893]
* LHFPL5 (527838): LHFPL tetraspan subfamily member 5 protein [K23893]
* LHFPL6 (532944): LHFPL tetraspan subfamily member 6 protein precursor [K23893]
* LHFPL4 (540541): LHFPL tetraspan subfamily member 4 protein [K23893]
* LHFPL2 (616131): LHFPL tetraspan subfamily member 2 protein [K23893]
* LHFPL1 (781310): LHFPL tetraspan subfamily member 1 protein precursor [K23893]
* TMIE (617572): transmembrane inner ear expressed protein precursor [K23907]
* PKP3 (516247): plakophilin 3 [K28841]
